Glycerolipid metabolism - Meleagris gallopavo (turkey)
KEGG pathway mgp00561
Organism: Meleagris gallopavo (turkey) (Eukaryotes > Animals > Birds > Galliformes)
Genes are placed on KEGG's reference pathway by orthology. The organism may not use every step.
Class: Metabolism > Lipid metabolism

Triacylglycerol biosynthesis (module M00089, complete in this genome):
Step 1: sn-Glycerol 3-phosphate => 1-Acyl-sn-glycerol 3-phosphate. sn-Glycerol 3-phosphate + Acyl-CoA <=> 1-Acyl-sn-glycerol 3-phosphate + CoA (R00851, EC 2.3.1.15). Catalysed by glycerol-3-phosphate O-acyltransferase 1/2: GPAT2 (100545045), GPAM (100547891); glycerol-3-phosphate O-acyltransferase 3/4: GPAT4 (100541788), 100544441, GPAT3 (100545367).
Step 2: 1-Acyl-sn-glycerol 3-phosphate => Phosphatidate. Phosphatidate + CoA <=> 1-Acyl-sn-glycerol 3-phosphate + Acyl-CoA (R02241, EC 2.3.1.51). Catalysed by lysophosphatidate acyltransferase: 100539227, 100548108, AGPAT2 (104913689); lysocardiolipin and lysophospholipid acyltransferase: LCLAT1 (100541035); lysophospholipid acyltransferase 1/2: MBOAT2 (100548793), MBOAT1 (100549156); lysophosphatidic acid acyltransferase / lysophosphatidylinositol acyltransferase: AGPAT4 (100548232), AGPAT3 (100550577); lysophosphatidiate acyltransferase: AGPAT5 (100544175).
Step 3: Phosphatidate => 1,2-Diacyl-sn-glycerol. Phosphatidate + H2O <=> 1,2-Diacyl-sn-glycerol + Orthophosphate (R02239, EC 3.1.3.4). Catalysed by phospholipid phosphatase: PLPP3 (100547177), PLPP1 (100550008), PLPP2 (100551396); phosphatidate phosphatase LPIN: LPIN2 (100551046), LPIN1 (104909978); diacylglycerol diphosphate phosphatase / phosphatidate phosphatase: PLPP4 (100540597), PLPP5 (100547192).
Step 4: 1,2-Diacyl-sn-glycerol => Triacylglycerol. Triacylglycerol + CoA <=> 1,2-Diacyl-sn-glycerol + Acyl-CoA (R02251, EC 2.3.1.20). Catalysed by diacylglycerol O-acyltransferase 2: 100540643, DGAT2 (100545351).

Acylglycerol degradation (module M00098, complete in this genome):
Step 1: Triacylglycerol => 1,2-Diacyl-sn-glycerol. Triacylglycerol + H2O <=> 1,2-Diacyl-sn-glycerol + Fatty acid (R02250, EC 3.1.1.3). Catalysed by bile salt-stimulated lipase: CEL (100539880); patatin-like phospholipase domain-containing protein 3: LOC109370509 (109370509); pancreatic triacylglycerol lipase: TPL (100126602); pancreatic lipase-related protein 3: 100549117, 100549271; patatin-like phospholipase domain-containing protein 2: PNPLA2 (100294555); hepatic triacylglycerol lipase: LIPC (100545222); endothelial lipase: LIPG (100543435).
Step 2: 1,2-Diacyl-sn-glycerol => 1-Acylglycerol. 1,2-Diacyl-sn-glycerol + H2O <=> 1-Acylglycerol + Fatty acid (R02687, EC 3.1.1.3). Catalysed by bile salt-stimulated lipase: CEL; patatin-like phospholipase domain-containing protein 3: LOC109370509; pancreatic triacylglycerol lipase: TPL; pancreatic lipase-related protein 3: 100549117, 100549271; patatin-like phospholipase domain-containing protein 2: PNPLA2; hepatic triacylglycerol lipase: LIPC; endothelial lipase: LIPG.
Step 3: 1-Acylglycerol => Glycerol. 1-Acylglycerol + H2O <=> Glycerol + Fatty acid (R01351, EC 3.1.1.23). Catalysed by acylglycerol lipase: MGLL (100550608).

Further reactions:
- Glycerol => sn-Glycerol 3-phosphate. ATP + Glycerol <=> ADP + sn-Glycerol 3-phosphate (R00847, EC 2.7.1.30). Catalysed by glycerol kinase: GK (100546541).
- 1-Acylglycerol => 1-Acyl-sn-glycerol 3-phosphate. ATP + 1-Acylglycerol <=> ADP + 1-Acyl-sn-glycerol 3-phosphate (R02757, EC 2.7.1.94). Catalysed by acylglycerol kinase: AGK (100550423).
- 1-Acylglycerol => 1,2-Diacyl-sn-glycerol. Acyl-CoA + 1-Acylglycerol <=> CoA + 1,2-Diacyl-sn-glycerol (R03755, EC 2.3.1.22). Catalysed by 2-acylglycerol O-acyltransferase 2: MOGAT2 (100548635); 2-acylglycerol O-acyltransferase 1: MOGAT1 (100550553); DGAT1/2-independent enzyme synthesizing storage lipids: LOC100549614 (100549614), LOC100550231 (100550231).
- 1,2-Diacyl-sn-glycerol => Phosphatidate. ATP + 1,2-Diacyl-sn-glycerol <=> ADP + Phosphatidate (R02240, EC 2.7.1.107). Catalysed by diacylglycerol kinase (ATP): DGKZ (100539399), DGKK (100543093), DGKG (100544032), DGKB (100545115), DGKH (100546131), DGKE (100548310), DGKD (100549171), DGKI (100551345), DGKQ (104915334), DGKA (104916940), 104917525.
- Digalactosyl-diacylglycerol => 1,2-Diacyl-3-beta-D-galactosyl-sn-glycerol. Digalactosyl-diacylglycerol + H2O <=> 1,2-Diacyl-3-beta-D-galactosyl-sn-glycerol + D-Galactose (R04470, EC 3.2.1.22). Catalysed by alpha-galactosidase: GLA (100540687).
- Triacylglycerol => Fatty acid + 1,2-Diacyl-sn-glycerol. Glycerol + Fatty acid <=> Triacylglycerol (R01350, EC 3.1.1.34). Catalysed by lipoprotein lipase: LPL (100544844).
- 1-Acylglycerol => 1,2-Diacyl-sn-glycerol. 2,3-Dehydroacyl-CoA + 1-Acylglycerol <=> CoA + 1,2-Diacyl-sn-glycerol (R03756, EC 2.3.1.22). Catalysed by 2-acylglycerol O-acyltransferase 2: MOGAT2; 2-acylglycerol O-acyltransferase 1: MOGAT1; DGAT1/2-independent enzyme synthesizing storage lipids: LOC100549614, LOC100550231.
- Glycerone => Glycerone phosphate. ATP + Glycerone <=> ADP + Glycerone phosphate (R01011, EC 2.7.1.29). Catalysed by triose/dihydroxyacetone kinase / FAD-AMP lyase (cyclizing): TKFC (100538423).
- Glycerol <=> D-Glyceraldehyde. Glycerol + NAD+ <=> D-Glyceraldehyde + NADH + H+ (R01036, EC 1.1.1.21). Catalysed by aldehyde reductase: 100545668, 100545821, LOC100545973 (100545973), 100546539, 116216167.
- D-Glyceraldehyde <=> D-Glycerate. D-Glyceraldehyde + NAD+ + H2O <=> D-Glycerate + NADH + H+ (R01752, EC 1.2.1.3). Catalysed by aldehyde dehydrogenase (NAD+): ALDH3A2 (100547956), ALDH2 (100548356); aldehyde dehydrogenase family 9 member A1: ALDH9A1 (100546048); aldehyde dehydrogenase family 7 member A1: ALDH7A1 (104915364).
- D-Glycerate => 2-Phospho-D-glycerate. D-Glycerate + ATP <=> 2-Phospho-D-glycerate + ADP (R08572, EC 2.7.1.165). Catalysed by glycerate 2-kinase: GLYCTK (100549635).
- Glycerol <=> D-Glyceraldehyde. Glycerol + NADP+ <=> D-Glyceraldehyde + NADPH + H+ (R01041, EC 1.1.1.2, 1.1.1.21). Catalysed by alcohol dehydrogenase (NADP+): AKR1A1 (100547531); aldehyde reductase: 100545668, 100545821, LOC100545973, 100546539, 116216167.

Modules complete in this genome:
- Acylglycerol degradation (M00098)
- Triacylglycerol biosynthesis (M00089)
